# Pyruvate metabolism - Pedobacter terrestris AW1-32
KEGG pathway peda00620
Organism: Pedobacter terrestris AW1-32
Genes are placed on KEGG's reference pathway by orthology. The organism may not use every step.
Only part of this genome's gene assignments is listed here.
Class: Metabolism > Carbohydrate metabolism

## Reactions
Enzyme N6-(dihydrolipoyl)lysine <=> Enzyme N6-(lipoyl)lysine. Enzyme N6-(dihydrolipoyl)lysine + NAD+ <=> Enzyme N6-(lipoyl)lysine + NADH + H+ (R07618, EC 1.8.1.4). Catalysed by dihydrolipoyl dehydrogenase: lpdA (ACJVDH_12285), lpdA (ACJVDH_17625).
Phosphoenolpyruvate => Pyruvate. ATP + Pyruvate <=> ADP + Phosphoenolpyruvate (R00200, EC 2.7.1.40). Catalysed by pyruvate kinase: pyk (ACJVDH_18495).
Acetate <=> Acetyl adenylate. ATP + Acetate <=> Diphosphate + Acetyl adenylate (R00316, EC 6.2.1.1). Catalysed by acetyl-CoA synthetase: acs (ACJVDH_16160).
Acetyl adenylate <=> Acetyl-CoA. Acetyl adenylate + CoA <=> AMP + Acetyl-CoA (R00236, EC 6.2.1.1). Catalysed by acetyl-CoA synthetase: acs.
Acetyl-CoA => Malonyl-CoA. ATP + Acetyl-CoA + HCO3- <=> ADP + Orthophosphate + Malonyl-CoA (R00742, EC 6.4.1.2). Catalysed by acetyl-CoA carboxylase, biotin carboxylase subunit: accC (ACJVDH_14670), accC (ACJVDH_18140); acetyl-CoA carboxylase carboxyl transferase subunit beta: accD (ACJVDH_04580).
Phosphoenolpyruvate => Pyruvate. Nucleoside triphosphate + Pyruvate <=> NDP + Phosphoenolpyruvate (R02320, EC 2.7.1.40). Catalysed by pyruvate kinase: pyk.
(S)-Malate <=> Fumarate. (S)-Malate <=> Fumarate + H2O (R01082, EC 4.2.1.2). Catalysed by fumarate hydratase, class II: fumC (ACJVDH_00575).
